Selenocompound metabolism - Buceros rhinoceros silvestris (rhinoceros hornbill)
KEGG pathway brhi00450
Organism: Buceros rhinoceros silvestris (rhinoceros hornbill) (Eukaryotes > Animals > Birds > other Telluraves)
Projected from a reference pathway through KEGG orthologs, so not all of it need apply to this organism.
Class: Metabolism > Metabolism of other amino acids

## Reactions
L-Selenocysteine => L-Alanine + Hydrogen selenide. L-Selenocysteine + Reduced acceptor <=> Hydrogen selenide + L-Alanine + Acceptor (R03599, EC 4.4.1.16). Catalysed by selenocysteine lyase: SCLY (104491154).
Hydrogen selenide => Selenophosphoric acid. ATP + Hydrogen selenide + H2O <=> AMP + Selenophosphoric acid + Orthophosphate (R03595, EC 2.7.9.3). Catalysed by selenide, water dikinase: SEPHS1 (104489849).
O-Phosphoseryl-tRNA(Sec) + Selenophosphoric acid => L-Selenocysteinyl-tRNA(Sec). O-Phosphoseryl-tRNA(Sec) + Selenophosphoric acid + H2O <=> L-Selenocysteinyl-tRNA(Sec) + 2 Orthophosphate (R08224, EC 2.9.1.2). Catalysed by O-phospho-L-seryl-tRNASec:L-selenocysteinyl-tRNA synthase: SEPSECS (104502113).
Selenate => Adenylyl selenate. ATP + Selenate <=> Diphosphate + Adenylyl selenate (R04929, EC 2.7.7.4). Catalysed by 3'-phosphoadenosine 5'-phosphosulfate synthase: 104487903, PAPSS2 (104495088).
Se-Methyl-L-selenocysteine => Methaneselenol. Se-Methyl-L-selenocysteine + H2O <=> Pyruvate + Ammonia + Methaneselenol (R09366, EC 4.4.1.1, 4.4.1.13). Catalysed by kynurenine---oxoglutarate transaminase / cysteine-S-conjugate beta-lyase / glutamine---phenylpyruvate transaminase: KYAT3 (104494895), KYAT1 (104500026); cystathionine gamma-lyase: CTH (104489947).
Se-Methyl-L-selenocysteine => Methylselenopyruvate. Se-Methyl-L-selenocysteine + 4-Methylthio-2-oxobutanoic acid <=> Methylselenopyruvate + L-Methionine (R09373, EC 2.6.1.-). Catalysed by kynurenine---oxoglutarate transaminase / cysteine-S-conjugate beta-lyase / glutamine---phenylpyruvate transaminase: KYAT3, KYAT1.
L-Selenocystathionine => Selenohomocysteine. L-Selenocystathionine + H2O <=> Selenohomocysteine + Ammonia + Pyruvate (R04941, EC 4.4.1.13). Catalysed by kynurenine---oxoglutarate transaminase / cysteine-S-conjugate beta-lyase / glutamine---phenylpyruvate transaminase: KYAT3, KYAT1.
Selenohomocysteine => L-Selenomethionine. Selenohomocysteine + 5-Methyltetrahydropteroyltri-L-glutamate <=> L-Selenomethionine + Tetrahydropteroyltri-L-glutamate (R09365, EC 2.1.1.13). Catalysed by 5-methyltetrahydrofolate--homocysteine methyltransferase: MTR (104498871).
L-Selenomethionine => Methaneselenol. L-Selenomethionine + H2O <=> Methaneselenol + Ammonia + 2-Oxobutanoate (R04770, EC 4.4.1.1). Catalysed by cystathionine gamma-lyase: CTH.
Selenite => Hydrogen selenide. Hydrogen selenide + 3 NADP+ + 3 H2O <=> Selenite + 3 NADPH + 5 H+ (R03596, EC 1.8.1.9). Catalysed by thioredoxin reductase (NADPH): TXNRD1 (104489557), 104491552, TXNRD2 (104502038).
L-Seryl-tRNA(Sec) => O-Phosphoseryl-tRNA(Sec). L-Seryl-tRNA(Sec) + ATP <=> O-Phosphoseryl-tRNA(Sec) + ADP (R08223, EC 2.7.1.164). Catalysed by O-phosphoseryl-tRNA(Sec) kinase: PSTK (104498534).
Methylselenic acid => Methaneselenol. 2 NADPH + 2 H+ + Methylselenic acid <=> 2 NADP+ + 2 H2O + Methaneselenol (R09372, EC 1.8.1.9). Catalysed by thioredoxin reductase (NADPH): TXNRD1, 104491552, TXNRD2.
